Glyoxylate cycle in Falsiruegeria litorea R37

Class: Carbohydrate metabolism. Proteins placed by automatic annotation (unreviewed entries).

Sub-pathway: (S)-malate from isocitrate
Step 2 of 2: malate synthase (EC 2.3.3.9). Genes: glcB (TRL7639_01480, A0A1Y5S665)
  glyoxylate + acetyl-CoA + H2O = (S)-malate + CoA + H(+) [RHEA:18181]
